L-histidine degradation into L-glutamate in Acidiplasma cupricumulans

Class: Amino-acid degradation. Proteins placed by automatic annotation (unreviewed entries).

Other members. Genes: AOG55_00315 (A0A0N8VLF3)
